A KEGG organism pathway
Organism: Rhincodon typus (whale shark) (Eukaryotes > Animals > other Vertebrates > Cartilaginous fishes)
Projected from a reference pathway through KEGG orthologs, so not all of it need apply to this organism.

Interactions and regulation (reference wiring, genes placed by orthology):
sec13/sec31b binds sec23a group (sec23a, sec24b, sec24c, sec24d, 109910901 [SEC23], 109937235 [SEC24]) and sar1b/109922712 [SAR1].
ero1b/109912467 [ERO1L] activates p4hb group (p4hb, pdia6, 109919689 [PDIA4], 109930598 [ERP29]).
bcap31 binds the complex of ssr1/ssr2/ssr3 + sec61b group (sec61b, sec61g, 109921354 [SEC61A], 109929694 [SEC61A]).
ubxn4 group (ubxn4, ubxn1, ubxn6, 109912576 [NSFL1C]) binds 109927012 [VCP].
nploc4 binds 109927012 [VCP] and ufd1l.
eif2ak3 activates eif2s1b by phosphorylation.
eif2ak3 activates nfe2l2a.
eif2s1b activates atf4a.
ern2 activates traf2b/109922055 [TRAF2]/109936083 [TRAF2].
map2k7 activates mapk10/mapk8a/109917844 [JNK].
109930204 [BCL2] inhibits zgc:153993/109917897 [BAK]/109911651 [BAK].

Genes:
109921354: protein transport protein Sec61 subunit alpha-like 1 [K10956]
109929694: protein transport protein Sec61 subunit alpha isoform X1 [K10956]
sec61b (109911405): protein transport protein Sec61 subunit beta [K09481]
sec61g (109913151): protein transport protein Sec61 subunit gamma [K07342]
sec62 (109935744): translocation protein SEC62 [K12275]
sec63 (109929801): translocation protein SEC63 homolog [K09540]
rpn1 (109917919): dolichyl-diphosphooligosaccharide--protein glycosyltransferase subunit 1 [K12666]
rpn2 (109923240): dolichyl-diphosphooligosaccharide--protein glycosyltransferase subunit 2 isoform X1 [K12667]
dad1 (109934151): dolichyl-diphosphooligosaccharide--protein glycosyltransferase subunit DAD1 [K12668]
ddost (109927778): dolichyl-diphosphooligosaccharide--protein glycosyltransferase 48 kDa subunit [K12670]
stt3b (109924687): dolichyl-diphosphooligosaccharide--protein glycosyltransferase subunit STT3B [K07151; EC 2.4.99.18]
stt3a (109916501): dolichyl-diphosphooligosaccharide--protein glycosyltransferase subunit STT3A [K07151; EC 2.4.99.18]
109911320: magnesium transporter protein 1-like [K19478]
109929479: tumor suppressor candidate 3 [K19478]
ostc (109911532): oligosaccharyltransferase complex subunit ostc isoform X1 [K26501]
tmem258 (109921165): transmembrane protein 258 [K26502]
mogs (109934039): mannosyl-oligosaccharide glucosidase [K01228; EC 3.2.1.106]
109915626: cytoskeleton-associated protein 4 isoform X1 [K13999]
109910579: ribosome-binding protein 1 isoform X1 [K14000]
sil1 (109914872): nucleotide exchange factor SIL1 isoform X2 [K14001]
hyou1 (109922561): hypoxia up-regulated protein 1 [K09486]
hspa5 (109913839): endoplasmic reticulum chaperone BiP [K09490; EC 5.6.1.10]
dnajc3a (109915057): dnaJ homolog subfamily C member 3a isoform X1 [K09523]
hsp90b1 (109917879): endoplasmin [K09487]
109925267: neutral alpha-glucosidase AB isoform X1 [K05546; EC 3.2.1.207]
prkcsh (109920560): glucosidase 2 subunit beta [K08288]
si:ch211-274f20.2 (109911595): calnexin isoform X1 [K08054]
canx (109915453): calnexin [K08054]
pdia3 (109926671): protein disulfide-isomerase A3 [K08056; EC 5.3.4.1]
109928326: calreticulin-like isoform X1 [K08057]
109927429: calreticulin-like [K08057]
109913938: calreticulin [K08057]
man1a1 (109928645): mannosyl-oligosaccharide 1,2-alpha-mannosidase IA [K01230; EC 3.2.1.113]
109930822: mannosyl-oligosaccharide 1,2-alpha-mannosidase IA-like [K01230; EC 3.2.1.113]
man1a2 (109930719): mannosyl-oligosaccharide 1,2-alpha-mannosidase IB isoform X1 [K01230; EC 3.2.1.113]
man1b1b (109927301): mannosidase, alpha, class 1B, member 1b isoform X1 [K23741; EC 3.2.1.209]
lman1 (109917286): protein ERGIC-53 [K10080]
109922712: GTP-binding protein SAR1a [K07953; EC 3.6.5.-]
sar1b (109926894): GTP-binding protein SAR1b [K07953; EC 3.6.5.-]
sec13 (109934953): protein SEC13 homolog [K14004]
sec31b (109915130): protein transport protein Sec31A isoform X1 [K14005]
109910901: protein transport protein Sec23B isoform X1 [K14006]
sec23a (109926764): protein transport protein Sec23A [K14006]
sec24b (109931802): protein transport protein Sec24B [K14007]
sec24c (109930123): protein transport protein Sec24C [K14007]
109937235: protein transport protein Sec24A-like [K14007]
sec24d (109920485): protein transport protein Sec24D [K14007]
uggt1 (109935899): UDP-glucose:glycoprotein glucosyltransferase 1 isoform X2 [K11718; EC 2.4.1.-]
edem1 (109937460): ER degradation-enhancing alpha-mannosidase-like protein 1 [K10084]
109910942: ER degradation-enhancing alpha-mannosidase-like protein 2 [K10085]
edem3 (109929173): ER degradation-enhancing alpha-mannosidase-like protein 3 isoform X1 [K10086]
109917682: ER degradation-enhancing alpha-mannosidase-like protein 3 [K10086]
p4hb (109923893): protein disulfide-isomerase [K09580; EC 5.3.4.1]
109919689: protein disulfide-isomerase A4 [K09582; EC 5.3.4.1]
pdia6 (109928555): protein disulfide-isomerase A6 [K09584; EC 5.3.4.1]
109930598: endoplasmic reticulum resident protein 29 [K09586]
109912467: ERO1-like protein alpha [K10950; EC 1.8.4.-]
ero1b (109911360): ERO1-like protein beta isoform X1 [K10976; EC 1.8.4.-]
erlec1 (109914747): endoplasmic reticulum lectin 1 isoform X1 [K14008]
ssr1 (109912229): translocon-associated protein subunit alpha isoform X2 [K13249]
ssr2 (109926422): translocon-associated protein subunit beta [K13250]
ssr3 (109920780): translocon-associated protein subunit gamma [K13251]
bcap31 (109926013): B-cell receptor-associated protein 31 [K14009]
109911528: translocating chain-associated membrane protein 1 [K14010]
109927928: translocating chain-associated membrane protein 1-like 1 [K14010]
derl1 (109914629): derlin-1 [K11519]
109910765: derlin-2-like isoform X1 [K13989]
derl2 (109916869): derlin-2 [K13989]
ubxn4 (109919180): UBX domain-containing protein 4 isoform X1 [K24348]
ubxn1 (109924423): UBX domain-containing protein 1 [K24348]
ubxn6 (109922121): UBX domain-containing protein 6 [K14011]
109912576: NSFL1 cofactor p47 [K14012]
109927012: transitional endoplasmic reticulum ATPase [K13525]
nploc4 (109936777): nuclear protein localization protein 4 homolog isoform X1 [K14015]
ufd1l (109939112): ubiquitin recognition factor in ER-associated degradation protein 1 isoform X3 [K14016]
109914616: heat shock cognate 71 kDa protein-like [K03283]
109926956: heat shock cognate 71 kDa protein-like [K03283]
109914620: heat shock 70 kDa protein [K03283]
109935266: putative heat shock 70 kDa protein 7 [K03283]
109926968: dnaJ homolog subfamily A member 1 [K09502]
dnaja2a (109918736): dnaJ homolog subfamily A member 2a [K09503]
109936999: dnaJ homolog subfamily B member 1 [K09507]
dnajb12a (109924958): dnaJ homolog subfamily B member 12a [K09518]
109936885: dnaJ homolog subfamily C member 5-like [K09525]
109933384: dnaJ homolog subfamily C member 5 [K09525]
109932303: dnaJ homolog subfamily C member 5-like [K09525]
dnajc5ga (109935825): dnaJ (Hsp40) homolog, subfamily C, member 5 gamma a [K09525]
hsp90ab1 (109921310): heat shock protein HSP 90-beta [K04079]
109936404: heat shock protein HSP 90-alpha [K04079]
109934435: heat shock protein 105 kDa isoform X1 [K09485]
109928790: heat shock 70 kDa protein 4L [K09485]
bag1 (109917958): BAG family molecular chaperone regulator 1 [K09555]
bag2 (109928150): BAG family molecular chaperone regulator 2 [K09556]
109932365: hsp70-binding protein 1 [K09562]
cryabb (109930998): crystallin, alpha B, b isoform X1 [K09542]
yod1 (109927163): ubiquitin thioesterase OTU1 [K13719; EC 3.1.2.-]
plaa (109910926): phospholipase A-2-activating protein isoform X2 [K14018]
109927430: UV excision repair protein RAD23 homolog B-like isoform X1 [K10839]
109913939: UV excision repair protein RAD23 homolog A isoform X2 [K10839]
109932528: ubiquilin-1 [K04523]
ngly1 (109927533): peptide-N(4)-(N-acetyl-beta- glucosaminyl)asparagine amidase [K01456; EC 3.5.1.52]
atxn3 (109934968): ataxin-3 [K11863; EC 3.4.22.-]
eif2ak3 (109928820): eukaryotic translation initiation factor 2-alpha kinase 3 isoform X1 [K08860; EC 2.7.11.1]
eif2s1b (109933548): eukaryotic translation initiation factor 2 subunit 1 [K03237]
nfe2l2a (109910768): nuclear factor erythroid 2-related factor 2a isoform X1 [K05638]
atf4a (109919490): cyclic AMP-dependent transcription factor ATF-4 [K04374]
109930204: apoptosis regulator Bcl-2-like isoform X2 [K02161]
mbtps1 (109914523): membrane-bound transcription factor site-1 protease isoform X1 [K08653; EC 3.4.21.112]
mbtps2 (109931902): membrane-bound transcription factor site-2 protease [K07765; EC 3.4.24.85]
ern2 (109910482): serine/threonine-protein kinase/endoribonuclease IRE1 isoform X1 [K08852; EC 2.7.11.1, 3.1.26.-]
109922055: TNF receptor-associated factor 2-like [K03173; EC 2.3.2.27]
traf2b (109916783): TNF receptor-associated factor 2 [K03173; EC 2.3.2.27]
109936083: TNF receptor-associated factor 2-like [K03173; EC 2.3.2.27]
map2k7 (109911816): dual specificity mitogen-activated protein kinase kinase 7 [K04431; EC 2.7.12.2]
mapk10 (109927876): mitogen-activated protein kinase 10 [K04440; EC 2.7.11.24]
109917844: mitogen-activated protein kinase 9 [K04440; EC 2.7.11.24]
mapk8a (109917855): mitogen-activated protein kinase 8 isoform X1 [K04440; EC 2.7.11.24]
zgc:153993 (109918844): apoptosis regulator BAX [K02159]
109917897: bcl-2 homologous antagonist/killer-like [K14021]
109911651: bcl-2 homologous antagonist/killer isoform X3 [K14021]
marchf6 (109928016): E3 ubiquitin-protein ligase MARCH6 [K10661; EC 2.3.2.27]
ube2j1 (109934796): ubiquitin-conjugating enzyme E2 J1 [K10578; EC 2.3.2.23]
ube2j2 (109914836): ubiquitin-conjugating enzyme E2 J2 isoform X2 [K04554; EC 2.3.2.23]
ube2g1b (109911397): ubiquitin-conjugating enzyme E2G 1b [K10575; EC 2.3.2.23]
ube2g1a (109915186): ubiquitin-conjugating enzyme E2 G1 [K10575; EC 2.3.2.23]
ube2g2 (109912213): ubiquitin-conjugating enzyme E2 G2 [K04555; EC 2.3.2.23]
syvn1 (109918486): E3 ubiquitin-protein ligase synoviolin [K10601; EC 2.3.2.27]
rnf185 (109921112): E3 ubiquitin-protein ligase RNF185 isoform X3 [K10666; EC 2.3.2.27]
selenos (109917004): selenoprotein S [K14025]
109934240: protein sel-1 homolog 1 [K14026]
sel1l (109912816): protein sel-1 homolog 1 [K14026]
herpud1 (109927758): homocysteine-responsive endoplasmic reticulum-resident ubiquitin-like domain member 1 protein [K14027]
amfra (109931938): autocrine motility factor receptor a [K10636; EC 2.3.2.36]
stub1 (109935907): E3 ubiquitin-protein ligase CHIP isoform X2 [K09561; EC 2.3.2.27]
109937308: ubiquitin-conjugating enzyme E2 D2-like isoform X1 [K06689; EC 2.3.2.23]
109925499: ubiquitin-conjugating enzyme E2 D4-like isoform X1 [K06689; EC 2.3.2.23]
ube2d2 (109912353): ubiquitin-conjugating enzyme E2 D2 isoform X1 [K06689; EC 2.3.2.23]
ube2d1b (109916087): ubiquitin-conjugating enzyme E2 D1b [K06689; EC 2.3.2.23]
rbx1 (109921792): E3 ubiquitin-protein ligase RBX1 [K03868; EC 2.3.2.32]
cul1b (109916300): cullin-1b [K03347]
109934365: S-phase kinase-associated protein 1-like isoform X1 [K03094]
109912239: S-phase kinase-associated protein 1 [K03094]
109918378: F-box only protein 2-like [K10099]

Compounds on the reference map, across all species:
Calcium cation; (Glc)3 (GlcNAc)2 (Man)9 (Asn)1; (Glc)1 (GlcNAc)2 (Man)9 (Asn)1; (GlcNAc)2 (Man)9 (Asn)1; (GlcNAc)2 (Man)5 (Asn)1; (GlcNAc)2 (Man)8 (Asn)1

Name of this pathway: Protein processing in endoplasmic reticulum - Rhincodon typus (whale shark)
KEGG pathway rtp04141
Class: Genetic Information Processing > Folding, sorting and degradation

The endoplasmic reticulum (ER) is a subcellular organelle where proteins are folded with the help of lumenal chaperones. Newly synthesized peptides enter the ER via the sec61 pore and are glycosylated. Correctly folded proteins are packaged into transport vesicles that shuttle them to the Golgi complex. Misfolded proteins are retained within the ER lumen in complex with molecular chaperones. Proteins that are terminally misfolded bind to BiP and are directed toward degradation through the proteasome in a process called ER-associated degradation (ERAD). Accumulation of misfolded proteins in the ER causes ER stress and activates a signaling pathway called the unfolded protein response (UPR). In certain severe situations, however, the protective mechanisms activated by the UPR are not sufficient to restore normal ER function and cells die by apoptosis.

Related pathways:
N-Glycan biosynthesis; Proteasome; Protein export; Apoptosis
